Organism: Malurus cyaneus samueli. Proteins placed by automatic annotation (unreviewed entries).

Sub-pathway: GMP from XMP (L-Gln route)
Step 1 of 1: GMP synthase (glutamine-hydrolyzing) (EC 6.3.5.2). Genes: ENSMCSG00000010724.1 (A0A8C5U1E4)
  XMP + L-glutamine + ATP + H2O = GMP + L-glutamate + AMP + diphosphate + 2 H(+) [RHEA:11680]

Pathway: GMP biosynthesis (purine metabolism) in Malurus cyaneus samueli.
